Organism: Pseudovibrio axinellae. Proteins placed by automatic annotation (unreviewed entries).

Sub-pathway: glycolate from 2-phosphoglycolate
Step 1 of 1: phosphoglycolate phosphatase (EC 3.1.3.18). Genes: gph_6 (PsAD2_02902, A0A165XK60)
  2-phosphoglycolate + H2O = glycolate + phosphate [RHEA:14369]

Pathway: glycolate biosynthesis (organic acid metabolism) in Pseudovibrio axinellae.
